1-deoxy-D-xylulose 5-phosphate biosynthesis in Chitinophaga barathri

Class: Metabolic intermediate biosynthesis. Proteins placed by automatic annotation (unreviewed entries).

Sub-pathway: 1-deoxy-D-xylulose 5-phosphate from D-glyceraldehyde 3-phosphate and pyruvate
Step 1 of 1: 1-deoxy-D-xylulose-5-phosphate synthase (EC 2.2.1.7). Genes: dxs (EG028_15700, A0A3N4MKI8)
  D-glyceraldehyde 3-phosphate + pyruvate + H(+) = 1-deoxy-D-xylulose 5-phosphate + CO2 [RHEA:12605]
